Pyrimidine salvage in gamma proteobacterium HdN1

Genome GCA_000198515.1 (Gammaproteobacteria); 2 of 11 orthologous groups present.

- DeoA, Thymidine phosphorylase (COG0213; EC 2.4.2.4): HDN1F_14190 (CBL45002.1, 516 aa)
- NrdA, Ribonucleotide reductase alpha subunit (COG0209; EC 1.17.4.1): HDN1F_08260 (CBL44409.1, 704 aa)
Not found in this genome: Cdd (COG0295), SsnA (COG0402), Upp (COG0035), PyrR (COG2065), Udk (COG0572), NrdB (COG0208), Tdk (COG1435), Udp (COG2820), URH1 (COG1957)
